Pyrimidine metabolism in Rivularia sp. PCC 7116
Subsystem of KBase model GCF_000316665.1, a genome-scale metabolic model of Rivularia sp. PCC 7116. It holds 36 reactions and 30 genes.
The model file names no subsystems; reactions are grouped by the subsystem or pathway that their identifiers have in BiGG, VMH, KEGG or MetaCyc, so a group may be only a fragment of its pathway.

1. ATP:CMP phosphotransferase (rxn00364_c0), EC 2.7.4.14, 2.7.4.25
   ATP + CMP + H+ ⇌ ADP + CDP  (cytosol)
   Genes: RIV7116_RS13135

2. ATP:CDP phosphotransferase (rxn00409_c0), EC 2.7.4.6
   ATP + CDP ⇌ ADP + CTP  (cytosol)
   Genes: RIV7116_RS04510

3. UTP:ammonia ligase(ADP-forming) (rxn00410_c0), EC 6.3.4.2
   ATP + NH3 + UTP ⇌ ADP + Phosphate + CTP + 2 H+  (cytosol)
   Genes: RIV7116_RS18615

4. CTP aminohydrolase (rxn00407_c0), EC 3.5.4.13
   H2O + CTP + H+ → NH3 + UTP  (cytosol)
   Genes: RIV7116_RS25710

5. UTP:L-glutamine amido-ligase (ADP-forming) (rxn00412_c0), EC 6.3.4.2
   H2O + ATP + L-Glutamine + UTP → ADP + Phosphate + L-Glutamate + CTP + 2 H+  (cytosol)
   Genes: RIV7116_RS18615

6. 2'-Deoxyuridine 5'-triphosphate:oxydized-thioredoxin 2'-oxidoreductase (rxn05235_c0), EC 1.17.4.2
   CTP + trdrd → H2O + dCTP + trdox  (cytosol)

7. ATP:dCDP phosphotransferase (rxn01673_c0), EC 2.7.4.6
   ATP + dCDP ⇌ ADP + dCTP  (cytosol)
   Genes: RIV7116_RS04510

8. dCTP aminohydrolase (rxn01672_c0), EC 3.5.4.13
   H2O + H+ + dCTP → NH3 + dUTP  (cytosol)
   Genes: RIV7116_RS25710

9. ATP:dUDP phosphotransferase (rxn01678_c0), EC 2.7.4.6
   ATP + dUDP ⇌ ADP + dUTP  (cytosol)
   Genes: RIV7116_RS04510

10. NADPH:oxidized-thioredoxin oxidoreductase (rxn05289_c0), EC 1.6.4.5, 1.8.1.9
   NADPH + H+ + trdox ⇌ NADP + trdrd  (cytosol)
   Genes: RIV7116_RS24555 and RIV7116_RS14255 and RIV7116_RS25370 and RIV7116_RS18640 and RIV7116_RS31405

11. UTP:cytidine 5'-phosphotransferase (rxn00368_c0), EC 2.7.1.48
   UTP + Cytidine ⇌ UDP + CMP + H+  (cytosol)
   Genes: RIV7116_RS32590

12. ATP:UDP phosphotransferase (rxn00117_c0), EC 2.7.4.6
   ATP + UDP ⇌ ADP + UTP  (cytosol)
   Genes: RIV7116_RS04510

13. ATP:dCMP phosphotransferase (rxn01219_c0), EC 2.7.4.14, 2.7.4.25
   ATP + H+ + dCMP ⇌ ADP + dCDP  (cytosol)
   Genes: RIV7116_RS13135

14. 2'-Deoxycytidine 5'-monophosphate phosphohydrolase (rxn01218_c0), EC 3.1.3.-, 3.1.3.5
   H2O + dCMP → Phosphate + Deoxycytidine  (cytosol)
   Genes: RIV7116_RS31830

15. Orotidine-5'-phosphate:diphosphate phospho-alpha-D-ribosyl-transferase (rxn01362_c0), EC 2.4.2.10
   PRPP + Orotate → PPi + H+ + Orotidylic acid  (cytosol)
   Genes: RIV7116_RS18705

16. orotidine-5'-phosphate carboxy-lyase (UMP-forming) (rxn00710_c0), EC 4.1.1.23
   H+ + Orotidylic acid → CO2 + UMP  (cytosol)
   Genes: RIV7116_RS01410

17. Uridine 5'-monophosphate phosphohydrolase (rxn00708_c0), EC 3.1.3.5
   H2O + UMP → Phosphate + Uridine  (cytosol)
   Genes: RIV7116_RS31830

18. Uridine:phosphate alpha-D-ribosyltransferase (rxn01366_c0), EC 2.4.2.2, 2.4.2.3
   Phosphate + Uridine ⇌ Uracil + Ribose 1-phosphate  (cytosol)
   Genes: RIV7116_RS06665

19. uracil hydro-lyase (adding D-ribose 5-phosphate;pseudouridine-5'-phosphate-forming) (rxn00776_c0), EC 3.2.-.-, 4.2.1.70
   Uracil + ribose-5-phosphate → H2O + Pseudouridine 5'-phosphate  (cytosol)
   Genes: (RIV7116_RS12880 and RIV7116_RS27745) or (RIV7116_RS24815 and RIV7116_RS17260 and RIV7116_RS18695 and RIV7116_RS03875)

20. UMP:diphosphate phospho-alpha-D-ribosyltransferase (rxn00711_c0), EC 2.4.2.9
   Uracil + PRPP → PPi + H+ + UMP  (cytosol)
   Genes: RIV7116_RS17445 and RIV7116_RS20450

21. GTP:uridine 5'-phosphotransferase (rxn00713_c0), EC 2.7.1.48
   GTP + Uridine ⇌ GDP + H+ + UMP  (cytosol)
   Genes: RIV7116_RS32590

22. ATP:uridine 5'-phosphotransferase (rxn00709_c0), EC 2.7.1.48
   ATP + Uridine ⇌ ADP + H+ + UMP  (cytosol)
   Genes: RIV7116_RS32590

23. ITP:uridine 5'-phosphotransferase (rxn00715_c0), EC 2.7.1.48
   ITP + Uridine ⇌ H+ + IDP + UMP  (cytosol)
   Genes: RIV7116_RS32590

24. ITP:cytidine 5'-phosphotransferase (rxn00707_c0), EC 2.7.1.48
   ITP + Cytidine ⇌ CMP + H+ + IDP  (cytosol)
   Genes: RIV7116_RS13135

25. ATP:UMP phosphotransferase (rxn00119_c0), EC 2.7.4.14, 2.7.4.22, 2.7.4.4
   ATP + H+ + UMP → ADP + UDP  (cytosol)

26. (S)-Dihydroorotate amidohydrolase (rxn01465_c0), EC 3.5.2.3
   H2O + S-Dihydroorotate ⇌ H+ + N-Carbamoyl-L-aspartate  (cytosol)
   Genes: RIV7116_RS19380 and RIV7116_RS28215

27. Cytidine-5'-monophosphate phosphohydrolase (rxn00363_c0), EC 3.1.3.5, 3.1.3.91
   H2O + CMP → Phosphate + Cytidine  (cytosol)
   Genes: RIV7116_RS31830

28. GTP:cytidine 5'-phosphotransferase (rxn00369_c0), EC 2.7.1.-, 2.7.1.48
   GTP + Cytidine ⇌ GDP + CMP + H+  (cytosol)
   Genes: RIV7116_RS32590

29. ATP:cytidine 5'-phosphotransferase (rxn00365_c0), EC 2.7.1.-, 2.7.1.213, 2.7.1.48
   ATP + Cytidine ⇌ ADP + CMP + H+  (cytosol)
   Genes: RIV7116_RS32590

30. hydrogen-carbonate:L-glutamine amido-ligase (ADP-forming, carbamate-phosphorylating) (rxn00414_c0), EC 6.3.5.5
   H2O + 2 ATP + L-Glutamine + H2CO3 → 2 ADP + Phosphate + L-Glutamate + 2 H+ + Carbamoylphosphate  (cytosol)
   Genes: RIV7116_RS01910 and RIV7116_RS22455

31. Carbamoyl-phosphate:L-aspartate carbamoyltransferase (rxn01018_c0), EC 2.1.3.2
   L-Aspartate + Carbamoylphosphate → Phosphate + H+ + N-Carbamoyl-L-aspartate  (cytosol)
   Genes: RIV7116_RS12295

32. 2'-Deoxyuridine 5'-monophosphate phosphohydrolase (rxn01521_c0), EC 3.1.3.5
   H2O + dUMP ⇌ Phosphate + Deoxyuridine  (cytosol)
   Genes: RIV7116_RS31830 or (RIV7116_RS02480 and RIV7116_RS15210)

33. 5,10-Methylenetetrahydrofolate:dUMP C-methyltransferase (rxn01520_c0), EC 2.1.1.45
   5-10-Methylenetetrahydrofolate + dUMP → dTMP + Dihydrofolate  (cytosol)

34. Thymidylate 5'-phosphohydrolase (rxn01145_c0), EC 3.1.3.35, 3.1.3.5
   H2O + dTMP → Phosphate + Thymidine  (cytosol)
   Genes: RIV7116_RS31830

35. ATP:dTMP phosphotransferase (rxn01513_c0), EC 2.7.4.12, 2.7.4.13, 2.7.4.9
   ATP + H+ + dTMP ⇌ ADP + dTDP  (cytosol)
   Genes: RIV7116_RS01590

36. ATP:dTDP phosphotransferase (rxn01512_c0), EC 2.7.4.6
   ATP + dTDP ⇌ ADP + TTP  (cytosol)
   Genes: RIV7116_RS04510